Sphingolipid metabolism - Myotis lucifugus (little brown bat)
KEGG pathway mlf00600
Organism: Myotis lucifugus (little brown bat) (Eukaryotes > Animals > Mammals > Chiroptera)
Projected from a reference pathway through KEGG orthologs, so not all of it need apply to this organism.
Class: Metabolism > Lipid metabolism

[Sphingosine biosynthesis (module M00099, complete in this genome)]
1) Palmitoyl-CoA => 3-Dehydrosphinganine. Palmitoyl-CoA + L-Serine <=> 3-Dehydrosphinganine + CoA + CO2 (R01281, EC 2.3.1.50). Catalysed by serine palmitoyltransferase: SPTLC3 (102420430), SPTLC2 (102420953), SPTLC1 (102435808).
2) 3-Dehydrosphinganine => Sphinganine. Sphinganine + NADP+ <=> 3-Dehydrosphinganine + NADPH + H+ (R02978, EC 1.1.1.102). Catalysed by 3-dehydrosphinganine reductase: KDSR (102416853).
3) Sphinganine => Dihydroceramide. Acyl-CoA + Sphinganine <=> CoA + Dihydroceramide (R06517, EC 2.3.1.291, 2.3.1.297, 2.3.1.298). Catalysed by sphingoid base N-palmitoyltransferase: CERS5 (102436571), CERS6 (102440851); very-long-chain ceramide synthase: CERS4 (102430176), CERS2 (102441535); very-long-chain ceramide synthase / ultra-long-chain ceramide synthase: CERS3 (102428338).
4) Dihydroceramide => N-Acylsphingosine. Dihydroceramide + 2 Ferrocytochrome b5 + Oxygen + 2 H+ <=> N-Acylsphingosine + 2 Ferricytochrome b5 + 2 H2O (R06519, EC 1.14.19.17). Catalysed by sphingolipid 4-desaturase/C4-monooxygenase: DEGS1 (102421059), DEGS2 (102441468).
5) N-Acylsphingosine => Sphingosine. N-Acylsphingosine + H2O <=> Fatty acid + Sphingosine (R01494, EC 3.5.1.23). Catalysed by alkaline ceramidase: 102436898, ACER1 (102440841), 106698726; acid ceramidase: ASAH1 (102425151); neutral ceramidase: 102426765, 102434632.

[Lactosylceramide biosynthesis (module M00066, complete in this genome)]
1) N-Acylsphingosine => Glucosylceramide. UDP-glucose + N-Acylsphingosine <=> UDP + Glucosylceramide (R01497, EC 2.4.1.80). Catalysed by ceramide glucosyltransferase: UGCG (102442336).
2) Glucosylceramide => Lactosylceramide. Glucosylceramide + UDP-alpha-D-galactose <=> Lactosylceramide + UDP (R03354, EC 2.4.1.274). Catalysed by beta-1,4-galactosyltransferase 6: B4GALT6 (102435641); beta-1,4-galactosyltransferase 5: B4GALT5 (102421492).

[Sphingosine degradation (module M00100, complete in this genome)]
1) Sphingosine => Sphingosine 1-phosphate. Sphingosine + ATP <=> Sphingosine 1-phosphate + ADP (R01926, EC 2.7.1.91). Catalysed by sphingosine kinase: SPHK1 (102421251), SPHK2 (102434379).
2) Sphingosine 1-phosphate => Ethanolamine phosphate. Sphingosine 1-phosphate <=> Ethanolamine phosphate + Hexadecenal (R06516, EC 4.1.2.27). Catalysed by sphinganine-1-phosphate aldolase: SGPL1 (102435463).

[Further reactions]
- Dihydroceramide => Sphinganine. Dihydroceramide + H2O <=> Fatty acid + Sphinganine (R06518, EC 3.5.1.23). Catalysed by dihydroceramidase: ACER3 (102423190); acid ceramidase: ASAH1; neutral ceramidase: 102426765, 102434632.
- Sphinganine => Sphinganine 1-phosphate. ATP + Sphinganine <=> ADP + Sphinganine 1-phosphate (R02976, EC 2.7.1.91). Catalysed by sphingosine kinase: SPHK1, SPHK2.
- Sphinganine 1-phosphate => Ethanolamine phosphate. Sphinganine 1-phosphate <=> Ethanolamine phosphate + Hexadecanal (R02464, EC 4.1.2.27). Catalysed by sphinganine-1-phosphate aldolase: SGPL1.
- Sphinganine 1-phosphate => Sphinganine. Sphinganine 1-phosphate + H2O <=> Sphinganine + Orthophosphate (R06520, EC 3.1.3.4). Catalysed by phospholipid phosphatase: PLPP2 (102421861), PLPP3 (102434953), PLPP1 (102442212); sphingosine-1-phosphate phosphatase 1: SGPP1 (102430160); sphingosine-1-phosphate phosphotase 2: SGPP2 (102438562).
- Phytoceramide => Phytosphingosine. Phytoceramide + H2O <=> Fatty acid + Phytosphingosine (R06528, EC 3.5.1.23). Catalysed by acid ceramidase: ASAH1; neutral ceramidase: 102426765, 102434632.
- N-Acylsphingosine => Ceramide 1-phosphate. ATP + N-Acylsphingosine <=> ADP + Ceramide 1-phosphate (R01495, EC 2.7.1.138). Catalysed by ceramide kinase: CERK (102420658).
- Ceramide 1-phosphate => N-Acylsphingosine. Ceramide 1-phosphate + H2O <=> N-Acylsphingosine + Orthophosphate (R06522, EC 3.1.3.4). Catalysed by phospholipid phosphatase: PLPP2, PLPP3, PLPP1; sphingosine-1-phosphate phosphatase 1: SGPP1; sphingosine-1-phosphate phosphotase 2: SGPP2.
- N-Acylsphingosine => Galactosylceramide. UDP-alpha-D-galactose + N-Acylsphingosine <=> UDP + Galactosylceramide (R01500, EC 2.4.1.47). Catalysed by ceramide galactosyltransferase: UGT8 (102442855).
- Galactosylceramide => N-Acylsphingosine. Galactosylceramide + H2O <=> D-Galactose + N-Acylsphingosine (R03617, EC 3.2.1.46). Catalysed by galactosylceramidase: GALC (102426787).
- Sphingomyelin => N-Acylsphingosine. Sphingomyelin + H2O <=> N-Acylsphingosine + Choline phosphate (R02541, EC 3.1.4.12). Catalysed by sphingomyelin phosphodiesterase: SMPD1 (102443065); sphingomyelin phosphodiesterase 2: SMPD2 (102436498); sphingomyelin phosphodiesterase 3: SMPD3 (102428205); sphingomyelin phosphodiesterase 4: SMPD4 (102423119); ectonucleotide pyrophosphatase/phosphodiesterase family member 7: 102438299, 102439756.
- N-Acylsphingosine <=> Sphingomyelin. N-Acylsphingosine + Phosphatidylcholine <=> Sphingomyelin + 1,2-Diacyl-sn-glycerol (R08969, EC 2.7.8.27). Catalysed by sphingomyelin synthase / ceramide phosphoethanolamine synthase / phosphatidylethanolamine phospholipase C: SGMS1 (102430536), SGMS2 (102439892).
- N-Acylsphingosine => Ceramide phosphoethanolamine. Phosphatidylethanolamine + N-Acylsphingosine <=> Ceramide phosphoethanolamine + 1,2-Diacyl-sn-glycerol (R13541, EC 2.7.8.48). Catalysed by sphingomyelin synthase / ceramide phosphoethanolamine synthase / phosphatidylethanolamine phospholipase C: SGMS1, SGMS2; ceramide phosphoethanolamine synthase / phosphatidylethanolamine phospholipase C: SAMD8 (102432219).
- Digalactosylceramide => Galactosylceramide. Digalactosylceramide + H2O <=> Galactosylceramide + D-Galactose (R04019, EC 3.2.1.22). Catalysed by alpha-galactosidase: GLA (102421834).
- Sulfatide => Galactosylceramide. Sulfatide + H2O <=> Galactosylceramide + Sulfate (R04856, EC 3.1.6.8). Catalysed by arylsulfatase A: ARSA (102423752).
- Sphingosine => N-Acylsphingosine. Acyl-CoA + Sphingosine <=> CoA + N-Acylsphingosine (R01496, EC 2.3.1.291, 2.3.1.297, 2.3.1.298). Catalysed by sphingoid base N-palmitoyltransferase: CERS5, CERS6; very-long-chain ceramide synthase: CERS4, CERS2; very-long-chain ceramide synthase / ultra-long-chain ceramide synthase: CERS3.
- Sphingosine => Psychosine. UDP-alpha-D-galactose + Sphingosine <=> UDP + Psychosine (R01928, EC 2.4.1.47). Catalysed by ceramide galactosyltransferase: UGT8.
- Psychosine => Sphingosine. Psychosine + H2O <=> D-Galactose + Sphingosine (R13179, EC 3.2.1.46). Catalysed by galactosylceramidase: GALC.
- Glucosylceramide => N-Acylsphingosine. Glucosylceramide + H2O <=> D-Glucose + N-Acylsphingosine (R01498, EC 3.2.1.45). Catalysed by glucosylceramidase: GBA1 (102425580); non-lysosomal glucosylceramidase: GBA2 (102426230), 111825941.
- Lactosylceramide => Glucosylceramide. Lactosylceramide + H2O <=> Glucosylceramide + D-Galactose (R03355, EC 3.2.1.23). Catalysed by beta-galactosidase: GLB1 (102440059).
- Lactosylceramide sulfate => Lactosylceramide. Lactosylceramide sulfate + H2O <=> Lactosylceramide + Sulfate (R12961, EC 3.1.6.8). Catalysed by arylsulfatase A: ARSA.
- Lactosylceramide sulfate => Gangliotriaosylceramide-II3 sulfate. UDP-N-acetyl-D-galactosamine + Lactosylceramide sulfate <=> UDP + Gangliotriaosylceramide-II3 sulfate (R12962, EC 2.4.1.92). Catalysed by (N-Acetylneuraminyl)-galactosylglucosylceramide N-acetylgalactosaminyltransferase: B4GALNT1 (102434516).
- Gangliotriaosylceramide-II3 sulfate => Lactosylceramide sulfate. Gangliotriaosylceramide-II3 sulfate + H2O <=> Lactosylceramide sulfate + N-Acetyl-D-galactosamine (R12963, EC 3.2.1.52). Catalysed by hexosaminidase: HEXB (102422819), HEXA (102425012).
- Sphingosine 1-phosphate => Sphingosine. Sphingosine 1-phosphate + H2O <=> Sphingosine + Orthophosphate (R06521, EC 3.1.3.4). Catalysed by phospholipid phosphatase: PLPP2, PLPP3, PLPP1; sphingosine-1-phosphate phosphatase 1: SGPP1; sphingosine-1-phosphate phosphotase 2: SGPP2.
- GM4 => Galactosylceramide. Galactosylceramide + N-Acetylneuraminate <=> GM4 + H2O (R04018, EC 3.2.1.18). Catalysed by sialidase-1: NEU1 (102424571); sialidase-2/3/4: NEU4 (102423637), NEU3 (102432034), NEU2 (102436613).
- Globoside => alpha-D-Galactosyl-(1->4)-beta-D-galactosyl-(1->4)-beta-D-glucosyl-(1<->1)-ceramide. alpha-D-Galactosyl-(1->4)-beta-D-galactosyl-(1->4)-beta-D-glucosyl-(1<->1)-ceramide + N-Acetyl-D-galactosamine <=> Globoside + H2O (R04184, EC 3.2.1.52). Catalysed by hexosaminidase: HEXB, HEXA.
- alpha-D-Galactosyl-(1->4)-beta-D-galactosyl-(1->4)-beta-D-glucosyl-(1<->1)-ceramide => Lactosylceramide. alpha-D-Galactosyl-(1->4)-beta-D-galactosyl-(1->4)-beta-D-glucosyl-(1<->1)-ceramide + H2O <=> D-Galactose + Lactosylceramide (R03618, EC 3.2.1.22). Catalysed by alpha-galactosidase: GLA.
- D-Galactosyl-N-acetyl-D-galactosaminyl-(N-acetylneuraminyl)-D-galactosyl-D-glucosylceramide => N-Acetyl-D-galactosaminyl-(N-acetylneuraminyl)-D-galactosyl-D-glucosylceramide. D-Galactosyl-N-acetyl-D-galactosaminyl-(N-acetylneuraminyl)-D-galactosyl-D-glucosylceramide + H2O <=> N-Acetyl-D-galactosaminyl-(N-acetylneuraminyl)-D-galactosyl-D-glucosylceramide + D-Galactose (R04633, EC 3.2.1.23). Catalysed by beta-galactosidase: GLB1.
- N-Acetyl-D-galactosaminyl-(N-acetylneuraminyl)-D-galactosyl-D-glucosylceramide => GM3. N-Acetyl-D-galactosaminyl-(N-acetylneuraminyl)-D-galactosyl-D-glucosylceramide + H2O <=> GM3 + N-Acetyl-D-galactosamine (R04586, EC 3.2.1.52). Catalysed by hexosaminidase: HEXB, HEXA.
- GM3 => Lactosylceramide. Lactosylceramide + N-Acetylneuraminate <=> GM3 + H2O (R03491, EC 3.2.1.18). Catalysed by sialidase-1: NEU1; sialidase-2/3/4: NEU4, NEU3, NEU2.
- GA1 => GA2. GA1 + H2O <=> GA2 + D-Galactose (R05112, EC 3.2.1.23). Catalysed by beta-galactosidase: GLB1.
- GA2 => Lactosylceramide. GA2 + H2O <=> Lactosylceramide + N-Acetyl-D-galactosamine (R03492, EC 3.2.1.52). Catalysed by hexosaminidase: HEXB, HEXA.
- D-Glucosylsphingosine => Sphingosine. D-Glucosylsphingosine + H2O <=> D-Glucose + Sphingosine (R13178, EC 3.2.1.45). Catalysed by glucosylceramidase: GBA1; non-lysosomal glucosylceramidase: GBA2, 111825941.

[Other genes on the map]
- PSAP (102423483): prosaposin isoform X1 [K12382]
- GM2A (102425856): ganglioside GM2 activator isoform X1 [K12383]

[Modules complete in this genome]
- Lactosylceramide biosynthesis (M00066)
- Sphingosine biosynthesis (M00099)
- Sphingosine degradation (M00100)
- Ceramide biosynthesis (M00094)
